Organism: Mus musculus (translated from human by orthology)
Modification: phosphorylation
Evidence: text mining, prediction, high-throughput screens or automatic expansion of pathway diagrams; not curated as such by hand; the effect may be indirect

Proteins and sites reported downstream:
1. Rif1: Ser1309 [Sparser; PMID 25329891]

Upstream protein: Etv6
Protein name: Transcription factor ETV6